Parkinson's disease pathway
Organism: Bos taurus. WikiPathways WP2371.
This pathway was inferred from Homo sapiens pathway WP2371.gpml (WP2371_r138200) with a 88.0% conversion rate.
Classified as: neurodegenerative disease; neurodegenerative pathway; dopaminergic neuron; Lewy body dementia; Parkinson's disease; disease pathway; Parkinson's disease pathway

Most people with Parkinson's disease have idiopathic Parkinson's disease (having no specific known cause). A small proportion of cases, however, can be attributed to known genetic factors. Mutations in specific genes have been conclusively shown to cause PD. These genes code for alpha-synuclein (SNCA), parkin (PRKN), leucine-rich repeat kinase 2 (LRRK2 or dardarin), PTEN-induced putative kinase 1 (PINK1), DJ-1 and ATP13A2.[4][22] In most cases, people with these mutations will develop PD. With the exception of LRRK2, however, they account for only a small minority of cases of PD.[4] The most extensively studied PD-related genes are SNCA and LRRK2. Mutations in genes including SNCA, LRRK2 and glucocerebrosidase (GBA) have been found to be risk factors for sporadic PD. The role of the SNCA gene is important in PD because the alpha-synuclein protein is the main component of Lewy bodies.[22] Missense mutations of the gene (in which a single nucleotide is changed), and duplications and triplications of the locus containing it have been found in different groups with familial PD. Mutations in LRRK2 are the most common known cause of familial and sporadic PD, accounting for approximately 5% of individuals with a family history of the disease and 3% of sporadic cases.


Sources: Wikipedia, Qiagen, and KEGG.

Proteins on this pathway have targeted assays available via the CPTAC Assay Portal.

How the pathway is wired (the order is not curated; it follows the arrows of the diagram):
1. Dopamine is converted to Dopamine
2. Dopamine leads to ROS (dashed line)
3. ROS leads to [Apoptosis] (dashed line)
4. SNCA is converted to vesicle (aggretion of misfolded mutatant; PMID 15896322)
5. SNCA is converted to SNCA (O-glycosylation)
6. LRRK2 [mitochondria] leads to [MAPK signaling] (dashed line)
7. LRRK2 [mitochondria] leads to [WNT signaling] (dashed line)
8. L-Tyrosine is converted to L-DOPA (stimulated by TH (itself inhibited by SNCA))
9. L-DOPA is converted to Dopamine (stimulated by DDC)
10. MIR18A inhibits UBE2G1 (PMID 20371350)
11. CYCS [mitochondria] is converted to CYCS (inhibited by PINK1 [mitochondria])
12. UCHL1 is converted to vesicle (Aggregation of misfolded mutant)
13. MIR26B inhibits PRKN
14. PRKN is converted to vesicle (Aggregation of misfolded mutant)
15. (CASP9, CYCS, APAF1) stimulates (CASP6, CASP2, CASP7, CASP3)
16. (CASP6, CASP2, CASP7, CASP3) leads to [Apoptosis] (dashed line)
17. (hsa-mir-503, MIR34C, bta-mir-26a-1, bta-mir-26a-2 (MIR26A-2), MIR34B) inhibits CCNE2 (PMID 19461653, 19524505, 19956200)
18. bta-mir-195 (MIR195) inhibits CCNE1 (PMID 23383003)
19. (MIR26B, MIR375) inhibits CASP3 (PMID 20584986, 19088304)
20. Ubiquitin pathway components leads to Targets for Ub degradation (stimulated by PRKN; dashed line; PMID 15229644)
21. Targets for Ub degradation leads to Ubiquitin pathway components (stimulated by UCHL1; dashed line)
22. Indirect action leads to Indirect action (dashed line)

Also drawn, without a connecting line: hsa:7317 hsa:7318 (UBA1, UBA7); hsa:1432 hsa:5600 hsa:5603 hsa:6300 (MAPK12, MAPK11, MAPK14, MAPK13); hsa:7332 hsa:9246 (UBE2L3, UBE2L6); SLC6A3; HTRA2 [mitochondria]; PARK7 [mitochondria]; UBB; GPR37; SYT11; SEPTIN5; SNCAIP; EPRS1; ATXN2; hsa-mir-132; bta-mir-433 (MIR433); hsa-mir-338; hsa-mir-503; bta-mir-19a (MIR19A); MIRLET7G; bta-mir-16b; MIR34B; hsa-mir-19B1; bta-mir-370 (MIR370); hsa-mir-1294; MIR34C; bta-mir-19b-2 (MIR19B-2); bta-mir-431 (MIR431); MIR30E; bta-mir-26a-1; hsa-mir-485; MIR873; bta-mir-30a (MIR30A); bta-mir-26a-2 (MIR26A-2); MIR127; bta-mir-136 (MIR136); MIR26B; MIR128-1; bta-mir-212; bta-mir-195 (MIR195); bta-mir-128-2 (MIR128-2); bta-mir-10a (MIR10A); MIR18A; MIR409; bta-mir-1224 (MIR1224); MIR375; hsa-mir-4448

Members (64): EPRS1, DDC, SLC6A3, UCHL1, PRKN, SNCA, TH, LRRK2, PINK1, PARK7, HTRA2, CYCS, GPR37, SEPTIN5, SNCAIP, UBB, UBA1, UBA7, UBE2L3, UBE2L6, UBE2J2, UBE2G1, UBE2G2, UBE2J1, ATXN2, SYT11, CCNE1, CCNE2, MAPK12, MAPK11, MAPK14, MAPK13, CASP6, CASP9, CASP2, CASP7, CASP3, APAF1, MIR19A, MIR19B-2, MIR127, MIR128-1, MIR128-2, MIR409, MIRLET7G, MIR433, MIR370, MIR873, MIR431, MIR136, bta-mir-212, MIR10A, MIR1224, bta-mir-16b, MIR30E, MIR30A, MIR34C, bta-mir-26a-1, MIR26A-2, MIR34B, MIR195, MIR26B, MIR18A, MIR375

Compounds: ROS (CHEBI:29191), L-Tyrosine (KEGG Compound C00082), L-DOPA (KEGG Compound C00355), Dopamine (KEGG Compound C03758)

Linked pathways: Apoptosis; Oxidative phosphorylation; MAPK signaling; WNT signaling
Diagram labels: Dopaminergic neuron; Toxicity; Mitochondrial dysfunction; Aggregation; Dopamine oxidation; Ub proteosome system dysfunction; Parkinson's disease genes: pathogenic mutations; Oxidative stress; Protein; Block of normal function for mutated genes; Cell death; O-glycosylation; miRNA differentially expressed in PD vs PD-Dementia (measured in blood serum); miRNA differentially expressed in PD (measured in cerebrospinal fluid); miRNA differentially expressed in PD (measured in blood serum); Based on Tables 1, 2 and S3 from Burgos et al, PLoS ONE 2014 May.
Literature for components:
- SNCA: PMID 15054086
- PINK1: PMID 15505146
- PARK7: PMID 15503154
- MIR26B: PMID 19088304
References:
- Ren Y et al. (2003) Parkin binds to alpha/beta tubulin and increases their ubiquitination and degradation. J Neurosci. PMID 12716939
- Cookson MR (2005) The biochemistry of Parkinson's disease. Annu Rev Biochem. PMID 15952880
- Hermeking H (2010) The miR-34 family in cancer and apoptosis. Cell Death Differ. PMID 19461653
- Abou-Sleiman PM et al. (2004) Causes of Parkinson's disease: genetics of DJ-1. Cell Tissue Res. PMID 15503154
- Sidhu A et al. (2004) Does alpha-synuclein modulate dopaminergic synaptic content and tone at the synapse? FASEB J. PMID 15054086
- Moore DJ et al. (2005) Molecular pathophysiology of Parkinson's disease. Annu Rev Neurosci. PMID 16022590
- Hafner M et al. (2010) Transcriptome-wide identification of RNA-binding protein and microRNA target sites by PAR-CLIP. Cell. PMID 20371350
- Forrest AR et al. (2010) Induction of microRNAs, mir-155, mir-222, mir-424 and mir-503, promotes monocytic differentiation through combinatorial regulation. Leukemia. PMID 19956200
- Singleton A (2004) What does PINK1 mean for Parkinson diseases? Neurology. PMID 15505146
- Kahle PJ et al. (2004) How does parkin ligate ubiquitin to Parkinson's disease? EMBO Rep. PMID 15229644
- Burgos K et al. (2014) Profiles of extracellular miRNA in cerebrospinal fluid and serum from patients with Alzheimer's and Parkinson's diseases correlate with disease status and features of pathology. PLoS One. PMID 24797360
- Machida Y et al. (2005) Common anti-apoptotic roles of parkin and alpha-synuclein in human dopaminergic cells. Biochem Biophys Res Commun. PMID 15896322
- Mizuno Y et al. (2008) Progress in the pathogenesis and genetics of Parkinson's disease. Philos Trans R Soc Lond B Biol Sci. PMID 18426756
- Vila M et al. (2008) Mitochondrial alterations in Parkinson's disease: new clues. J Neurochem. PMID 18680555
- Corti O et al. (2003) The p38 subunit of the aminoacyl-tRNA synthetase complex is a Parkin substrate: linking protein biosynthesis and neurodegeneration. Hum Mol Genet. PMID 12783850
- Vila M et al. (2003) Targeting programmed cell death in neurodegenerative diseases. Nat Rev Neurosci. PMID 12728264
- Thomas B et al. (2007) Parkinson's disease. Hum Mol Genet. PMID 17911161
- Hui W et al. (2013) MicroRNA-195 inhibits the proliferation of human glioma cells by directly targeting cyclin D1 and cyclin E1. PLoS One. PMID 23383003
- Abou-Sleiman PM et al. (2006) Expanding insights of mitochondrial dysfunction in Parkinson's disease. Nat Rev Neurosci. PMID 16495942
- Kota J et al. (2009) Therapeutic microRNA delivery suppresses tumorigenesis in a murine liver cancer model. Cell. PMID 19524505
- Staropoli JF et al. (2003) Parkin is a component of an SCF-like ubiquitin ligase complex and protects postmitotic neurons from kainate excitotoxicity. Neuron. PMID 12628165
- Gennarino VA et al. (2009) MicroRNA target prediction by expression analysis of host genes. Genome Res. PMID 19088304
- Abdelmohsen K et al. (2010) miR-375 inhibits differentiation of neurites by lowering HuD levels. Mol Cell Biol. PMID 20584986
- Hattori N (2004) [The gene products for familial Parkinson's disease provide us hints to elucidate the mechanisms of nigral degeneration]. Rinsho Shinkeigaku. PMID 15651302